Organism: Tarenaya hassleriana
Source: PlantRegMap
Method: promoter motif matches that lie in conserved elements or pass the FunTFBS conservation filter

Targets with a functional binding site (FunTFBS) (57):
LOC104819800, LOC104825617, LOC104822390, LOC104810124, LOC104803907, LOC104805764, LOC104803547, LOC104825146, LOC104812683, LOC104816849, LOC104805753, LOC104808678, LOC104826606, LOC104806797, LOC104825206, LOC104820540, LOC104821946, LOC104818046, LOC104816876, LOC104813690, LOC104805860, LOC104817483, LOC104811562, LOC104801699, LOC104813837,
LOC104804244, LOC104807939, LOC104818040, LOC104814224, LOC104827729, LOC104812418, LOC104823979, LOC104817555, LOC104827730, LOC104806920, LOC104819932, LOC104820547, LOC104824998, LOC104818074, LOC104801322, LOC104811798, LOC104820371, LOC104813785, LOC104815739, LOC104817556, LOC104798945, LOC104817033, LOC104803505, LOC104803870, LOC104825036,
LOC104817410, LOC104805389, LOC104817034, LOC104800111, LOC104810510, LOC104798985, LOC104819204

Targets with a motif in a conserved element (88):
LOC104808547 LOC104810859 LOC104823944 LOC104807344 LOC104814561 LOC104805944 LOC104825901 LOC104817764 LOC104823739 LOC104812464 LOC104809584 LOC104824312 LOC104804374 LOC104808844 LOC104827350 LOC104827545 LOC104807839 LOC104801795 LOC104814611 LOC104815903 LOC104814318 LOC104826889 LOC104803929 LOC104817383 LOC104820968
TRNAR-CCG LOC104809307 LOC104803511 LOC104813708 LOC104799571 LOC104804868 LOC104814204 LOC104821434 LOC104821675 LOC104804233 LOC104800958 LOC104812651 LOC104806943 LOC104823513 LOC104807755 LOC104818061 LOC104826363 LOC104821983 LOC104824040 LOC104820522 LOC104806148 LOC104815089 LOC104821388 LOC104818805 LOC104801189
LOC104800083 LOC104799920 LOC104810231 LOC104802466 LOC104798463 LOC104821187 LOC104815631 LOC104804543 LOC104825529 LOC104799116 LOC104813456 LOC104810954 LOC104799504 LOC104801241 LOC104827626 LOC104809577 LOC104808254 LOC104807720 LOC104820590 LOC104800486 LOC104826284 LOC104821923 LOC104820532 LOC104811829 LOC104821815
LOC104817911 LOC104805892 TRNAR-UCU LOC104804376 LOC104822076 LOC104808113 LOC104812650 LOC104820617 LOC104821818 LOC104825582 LOC104824425 LOC104816010 LOC104820589

Regulon: LOC104800405 targets
Product: transcription factor DIVARICATA-like
